NAD biosynthesis in Thermovibrio ammonificans HB-1

Genome GCF_000185805.1 (Aquificota); 7 of 9 orthologous groups present.

- NadB, Aspartate oxidase (COG0029; EC 1.4.3.16): THEAM_RS03610 (WP_013537467.1, 519 aa)
  L-aspartate + O2 = iminosuccinate + H2O2
- NadA, Quinolinate synthase (COG0379; EC 2.5.1.72): THEAM_RS00885 (WP_013536929.1, 303 aa)
  iminosuccinate + dihydroxyacetone phosphate = quinolinate + phosphate + 2 H2O + H(+)
- NadC, Nicotinate-nucleotide pyrophosphorylase (COG0157; EC 2.4.2.19): THEAM_RS06320 (WP_013538006.1, 289 aa)
  nicotinate beta-D-ribonucleotide + CO2 + diphosphate = quinolinate + 5-phospho-alpha-D-ribose 1-diphosphate + 2 H(+)
- PncB, Nicotinate phosphoribosyltransferase (COG1488; EC 6.3.4.21): THEAM_RS05995 (WP_232203424.1, 439 aa)
  5-phospho-alpha-D-ribose 1-diphosphate + nicotinate + ATP + H2O = nicotinate beta-D-ribonucleotide + ADP + phosphate + diphosphate
- NadD, Nicotinate mononucleotide adenylyltransferase (COG1057; EC 2.7.7.18): THEAM_RS01055 (WP_013536964.1, 213 aa)
  nicotinate beta-D-ribonucleotide + ATP + H(+) = deamido-NAD(+) + diphosphate
- NadE, NAD+ synthase (COG0171; EC 6.3.1.5): THEAM_RS03845 (WP_013537510.1, 278 aa)
  deamido-NAD(+) + NH4(+) + ATP = AMP + diphosphate + NAD(+) + H(+)
- PncC, Nicotinamide mononucleotide deamidase (COG1546; EC 3.5.1.42): THEAM_RS03555 (WP_041439417.1, 168 aa)
  beta-nicotinamide D-ribonucleotide + H2O = nicotinate beta-D-ribonucleotide + NH4(+)
Not found in this genome: NadR (COG1056), NadR3 (COG3172)
